Organism: Arabidopsis lyrata

Inferred computationally, by protein orthology, from the curated rice pathway; names of forms and residue numbers follow that pathway's proteins.

Steps (the source gives no order; links and order are inferred where one step's product is used by another):

(1) Formation of sulfite
S-sulfanylglutathione + H2O + O2 => sulfite(2-) + GSH
Takes place in: mitochondrial matrix
Enzyme or catalyst: Al_scaffold_0001_4800, sulfur dioxygenase activity (EC 1.13.11.18)
Where:
  GSH = glutathione
Leads to: step 2

(2) Conversion of sulfite to sulfate
H2O + sulfite(2-) + O2 => H2O2 + SO4(2-)
Takes place in: mitochondrial matrix
Enzyme or catalyst: LOC9320319, sulfite oxidase activity (EC 1.8.3.1)
Where:
  SO4(2-) = sulfate

(3) Conversion of L-Cys to L-Ala
a protein L-cysteine + L-Cys => L-Ala + a protein-S-sulfanylcysteine
Takes place in: mitochondrial matrix
Enzyme or catalyst: LOC9302760, cysteine desulfurase activity (EC 2.8.1.7)
Where:
  L-Cys = L-cysteine zwitterion
  L-Ala = L-alanine zwitterion

(4) Conversion of L-Cys to sulfide
H2O + L-Cys => NH3 + S(2-) + PYR
Takes place in: peroxisomal matrix
Enzyme or catalyst: Homologues of L-cysteine desulfhydrase 2, L-cysteine desulfhydrase activity (EC 4.4.1.1)
Where:
  S(2-) = sulfide(2-)
  PYR = pyruvate
  Homologues of L-cysteine desulfhydrase 2 = any of LOC9314504, LOC9308301

(5) Conversion of L-Cys to sulfide
H2O + L-Cys => NH3 + PYR + S(2-)
Takes place in: cytosol
Enzyme or catalyst: Homologues of L-cysteine desulfhydrase 1, L-cysteine desulfhydrase activity (EC 4.4.1.1)
Where:
  Homologues of L-cysteine desulfhydrase 1 = any of LOC9314504, LOC9308301

(6) Conversion of 3-mercaptopyruvate to pyruvate
3MPYR + HCN => HSCN + PYR
Takes place in: mitochondrial matrix
Enzyme or catalyst: Homologues of thiosulfate sulfurtransferase [cytosol], 3-mercaptopyruvate sulfurtransferase activity (EC 2.8.1.2)
Where:
  3MPYR = 3-mercaptopyruvate
  HCN = hydrogen cyanide
  HSCN = thiocyanate
  Homologues of thiosulfate sulfurtransferase = any of LOC9323838, LOC9326230

Members (7): Al_scaffold_0001_4800, LOC9302760, LOC9308301, LOC9314504, LOC9320319, LOC9323838, LOC9326230

These steps make up the pathway: Cysteine degradation
Plant Reactome R-ALY-1119612; GO: L-cysteine catabolic process (GO:0019448)

Part of: Amino acid catabolism